Ergothioneine biosynthesis in Amycolatopsis lurida NRRL 2430

Class: Amino-acid biosynthesis. Proteins placed by automatic annotation (unreviewed entries).

Member: glutamate--cysteine ligase (EC 6.3.2.2). Genes: egtA (BB31_05305, A0A2P2G089)
  L-cysteine + L-glutamate + ATP = gamma-L-glutamyl-L-cysteine + ADP + phosphate + H(+) [RHEA:13285]
Member: L-histidine N(alpha)-methyltransferase (EC 2.1.1.44). Genes: egtD (BB31_05320, A0A2P2G087)
  L-histidine + 3 S-adenosyl-L-methionine = hercynine + 3 S-adenosyl-L-homocysteine + 3 H(+) [RHEA:38471]
Member: gamma-glutamyl hercynylcysteine S-oxide synthase (EC 1.14.99.50). Genes: egtB (BB31_05310, A0A2P2G091)
  gamma-L-glutamyl-L-cysteine + hercynine + O2 = gamma-L-glutamyl-hercynylcysteine S-oxide + H2O [RHEA:42672]
Member: gamma-glutamyl hercynylcysteine S-oxide hydrolase (EC 3.5.1.118). Genes: egtC (BB31_05315, A0A2P2G075)
  gamma-L-glutamyl-hercynylcysteine S-oxide + H2O = S-(hercyn-2-yl)-L-cysteine S-oxide + L-glutamate [RHEA:42684]
